AGORA2 Bacillus endophyticus 2102: Exchange/demand reaction
Organism: Bacillus endophyticus 2102
204 reactions and 123 genes.

1. Demand for ATP, Cytosolic (DM_atp_c_)
   ATP + H2O => ADP + H+ + phosphate  (cytosol)

2. DNA replication (dreplication)
   => DNA replication  (cytosol)
   Genes: g.25385.CDS.1378 and (g.25385.CDS.4043 or g.25385.CDS.2485) and (g.25385.CDS.2112 or g.25385.CDS.493 or g.25385.CDS.1701) and (g.25385.CDS.1510 or g.25385.CDS.1356 or g.25385.CDS.590 or g.25385.CDS.602) and g.25385.CDS.4760 and g.25385.CDS.4252 and (g.25385.CDS.4612 or g.25385.CDS.4863) and g.25385.CDS.1720 and g.25385.CDS.1643 and unknown gene and g.25385.CDS.1290 and g.25385.CDS.4641 and g.25385.CDS.913 and g.25385.CDS.4619 and g.25385.CDS.4984 and g.25385.CDS.1006 and g.25385.CDS.1261 and g.25385.CDS.4048 and g.25385.CDS.4871 and g.25385.CDS.561 and g.25385.CDS.4355 and g.25385.CDS.286 and g.25385.CDS.1707

3. Protein biosynthesis (pbiosynthesis)
   => Protein biosynthesis  (cytosol)
   Genes: g.25385.CDS.3510 and g.25385.CDS.3867 and g.25385.CDS.3780 and g.25385.CDS.3923 and g.25385.CDS.3581 and g.25385.CDS.3043 and g.25385.CDS.4658 and g.25385.CDS.208 and g.25385.CDS.3436 and g.25385.CDS.1438 and g.25385.CDS.3388 and g.25385.CDS.1948 and g.25385.CDS.4427 and g.25385.CDS.3324 and g.25385.CDS.4468 and g.25385.CDS.2055 and g.25385.CDS.3448 and g.25385.CDS.3630 and g.25385.CDS.3958 and g.25385.CDS.500 and g.25385.CDS.1568 and g.25385.CDS.4778 and g.25385.CDS.3660 and g.25385.CDS.3929 and g.25385.CDS.698 and g.25385.CDS.3020 and g.25385.CDS.159 and g.25385.CDS.973 and g.25385.CDS.3542 and g.25385.CDS.141 and g.25385.CDS.3287 and (g.25385.CDS.5062 or g.25385.CDS.375) and g.25385.CDS.1320 and g.25385.CDS.3798 and g.25385.CDS.3394 and g.25385.CDS.3676 and g.25385.CDS.36 and unknown gene and g.25385.CDS.531 and g.25385.CDS.5 and g.25385.CDS.3859 and g.25385.CDS.3884 and g.25385.CDS.3941 and g.25385.CDS.3809 and g.25385.CDS.4826 and g.25385.CDS.685 and g.25385.CDS.1876 and g.25385.CDS.1247 and g.25385.CDS.3377 and g.25385.CDS.1966 and g.25385.CDS.264 and g.25385.CDS.1746 and g.25385.CDS.4996 and g.25385.CDS.3495 and g.25385.CDS.626 and g.25385.CDS.3039 and g.25385.CDS.3511 and (g.25385.CDS.4833 or g.25385.CDS.614) and g.25385.CDS.4149 and g.25385.CDS.3135 and g.25385.CDS.4240 and g.25385.CDS.3562 and g.25385.CDS.3433 and g.25385.CDS.4174 and (g.25385.CDS.2315 or g.25385.CDS.3017) and (g.25385.CDS.3311 or g.25385.CDS.4441 or g.25385.CDS.112) and g.25385.CDS.1365 and g.25385.CDS.53 and g.25385.CDS.3313 and unknown gene and (g.25385.CDS.852 or g.25385.CDS.4960) and g.25385.CDS.4571 and g.25385.CDS.3719 and g.25385.CDS.542 and g.25385.CDS.3256 and g.25385.CDS.4653 and (g.25385.CDS.3656 or g.25385.CDS.2794)

4. RNA transcription (rtranscription)
   => RNA transcription  (cytosol)
   Genes: g.25385.CDS.4908 and g.25385.CDS.1608 and g.25385.CDS.1594 and g.25385.CDS.4085 and g.25385.CDS.2452 and g.25385.CDS.1475 and g.25385.CDS.4743 and g.25385.CDS.3094 and g.25385.CDS.3712 and unknown gene and g.25385.CDS.806 and g.25385.CDS.3957 and g.25385.CDS.3531

Boundary reactions, cytosol, leaves the system: 5-deoxyribose; 5-Methylthio-D-ribose; S-Adenosyl-4-methylthio-2-oxobutanoate; Hydroquinone; Sodium; Biotin; 5-Deoxyadenosine; L-homocysteine; teichuronic acid (GlcA + GalNac, 45 repeating unit); [ThiS protein].

Boundary reactions, cytosol, both ways: 4,5-dihydroxy-2,3-pentanedione; Produced biomass; Peptidoglycan polymer (n-1 subunits); Sulfur; Thiocarboxy-[ThiS protein].

Boundary reactions, extracellular space, both ways: 1,2-Diacyl-sn-glycerol (dioctadecanoyl, n-C18:0); (S)-propane-1,2-diol; meso-2,6-Diaminoheptanedioate; 2-Dehydro-3-deoxy-D-gluconate; (3,4-dihydroxyphenyl)acetate; 3-Hydroxyphenylacetate; 3-methyl-2-oxopentanoate; 4-Aminobenzoate; 4-Amino-5-hydroxymethyl-2-methylpyrimidine; 4-hydroxybenzoate; 5-Fluorouracil; 7-Aminoclonazepam; Malonate; L-cysteate(1-); L-kynurenine; Acetate; Acetoacetate; N-acetyl-D-glucosamine; Adenosine; Adenosylcobalamin; 2-Oxoglutarate; D-alanine; L-alanine; L-alanyl-L-aspartate; L-alanyl-L-glutamine; L-alanyl-L-glutamate; L-alanylglycine; L-alanyl-L-histidine; L-alanyl-L-leucine; L-alanyl-L-threonine; Allantoin; 7-Amino Nitrozepam; L-arabinose; Arbutin; L-arginine; Arsenobetaine; arsenite; arsenate; (R)-3-hydroxybutyrate; Biotin; Butyrate; butanesulfonate; benzoate; Benzamide; calcium(2+); Cob(I)alamin; Cob(II)alamin; Cadmium; cellobiose; L-cysteinylglycine; Chloramphenicol; Choline; Choline sulfate; Citrate; Chloride; Carbon dioxide; Co2+; L-Carnitine; chromate; cytosine; Cu2+; Cytidine; Clonazepam; 2-deoxyadenosine; Deoxycytidine; Gemcitabine; 2,2-Difluorodeoxyuridine; Deoxyguanosine; 5,6-Dihydro-5-fluorouracil; Deoxyinosine; 2-deoxy-D-ribose; Deoxyuridine; ethanesulfonate; 5-Fluorocytosine; Fe3+; Ferrichrome; Folate; D-Fructose; Fumarate; D-Galactose; D-Galactarate; D-Galactonate; galactitol; D-Galacturonate; D-Glucosamine; D-glucose; D-gluconate; D-glucarate(2-); D-glucuronate; L-glutamine; L-glutamate; Glycine; Glycyl-L-asparagine; Glycyl-L-aspartate; glycine betaine; Glycerol; Glycerol 3-phosphate; Gly-Cys; Glycyl-L-glutamine; Glycyl-L-glutamate; Glycylleucine; Glycyl-L-methionine; Glycylphenylalanine; Glycylproline; Glycyl-L-tyrosine; Guanine; proton; Water; hexanesulfonate; Hg2+; Hypoxanthine; L-isoleucine; myo-inositol; Inosine; Isethionic acid; potassium; D-lactate; L-lactate; Lactose; L-leucine; L-lysine; L-malate; Maltose; D-Mannose; mannotriose (beta-1,4); Melibiose; D-Methionine; L-methionine; L-methionyl-L-alanine; L-Methionine Sulfoxide; magnesium; Mn2+; D-Mannitol; Molybdate; 3-(n-Morpholino)Propanesulfonic Acid; Menaquinone 8; methanesulfonate; Sodium; Nitrosochloramphenicol; Ammonium; Nitrite; Nitrate; Nitrazepam, Benzalin, Neozepam; O2; Ornithine; oxalate(2-); Lead; L-phenylalanine; Protoheme; hydrogenphosphate.

Boundary reactions, extracellular space, both ways: Pimelate; (R)-Pantothenate; Diphosphate; Phenylpropanoate; L-proline; Pyridoxamine; Pyridoxal; Pyridoxine; R406; R788 (Fostamatinib); D-ribose; Riboflavin; L-Rhamnose; Salicin; D-glucitol; L-Sorbitol (iMM904); D-serine; L-serine; Siroheme; sulfate; Stachyose; Succinate; Sucrose; sulfoacetate; Taurine; Thiamin; Thymidine; Trehalose; L-tryptophan; uracil; Uridine; L-valine; Xanthine; aldehydo-D-xylose; Zinc.

Genes: g.25385.CDS.1378, g.25385.CDS.4043, g.25385.CDS.2485, g.25385.CDS.2112, g.25385.CDS.493, g.25385.CDS.1701, g.25385.CDS.1510, g.25385.CDS.1356, g.25385.CDS.590, g.25385.CDS.602, g.25385.CDS.4760, g.25385.CDS.4252, g.25385.CDS.4612, g.25385.CDS.4863, g.25385.CDS.1720, g.25385.CDS.1643, g.25385.CDS.1290, g.25385.CDS.4641, g.25385.CDS.913, g.25385.CDS.4619, g.25385.CDS.4984, g.25385.CDS.1006, g.25385.CDS.1261, g.25385.CDS.4048, g.25385.CDS.4871, g.25385.CDS.561, g.25385.CDS.4355, g.25385.CDS.286, g.25385.CDS.1707, g.25385.CDS.3510, g.25385.CDS.3867, g.25385.CDS.3780, g.25385.CDS.3923, g.25385.CDS.3581, g.25385.CDS.3043, g.25385.CDS.4658, g.25385.CDS.208, g.25385.CDS.3436, g.25385.CDS.1438, g.25385.CDS.3388, g.25385.CDS.1948, g.25385.CDS.4427, g.25385.CDS.3324, g.25385.CDS.4468, g.25385.CDS.2055, g.25385.CDS.3448, g.25385.CDS.3630, g.25385.CDS.3958, g.25385.CDS.500, g.25385.CDS.1568, g.25385.CDS.4778, g.25385.CDS.3660, g.25385.CDS.3929, g.25385.CDS.698, g.25385.CDS.3020, g.25385.CDS.159, g.25385.CDS.973, g.25385.CDS.3542, g.25385.CDS.141, g.25385.CDS.3287, g.25385.CDS.5062, g.25385.CDS.375, g.25385.CDS.1320, g.25385.CDS.3798, g.25385.CDS.3394, g.25385.CDS.3676, g.25385.CDS.36, g.25385.CDS.531, g.25385.CDS.5, g.25385.CDS.3859, g.25385.CDS.3884, g.25385.CDS.3941, g.25385.CDS.3809, g.25385.CDS.4826, g.25385.CDS.685, g.25385.CDS.1876, g.25385.CDS.1247, g.25385.CDS.3377, g.25385.CDS.1966, g.25385.CDS.264, g.25385.CDS.1746, g.25385.CDS.4996, g.25385.CDS.3495, g.25385.CDS.626, g.25385.CDS.3039, g.25385.CDS.3511, g.25385.CDS.4833, g.25385.CDS.614, g.25385.CDS.4149, g.25385.CDS.3135, g.25385.CDS.4240, g.25385.CDS.3562, g.25385.CDS.3433, g.25385.CDS.4174, g.25385.CDS.2315, g.25385.CDS.3017, g.25385.CDS.3311, g.25385.CDS.4441, g.25385.CDS.112, g.25385.CDS.1365, g.25385.CDS.53, g.25385.CDS.3313, g.25385.CDS.852, g.25385.CDS.4960, g.25385.CDS.4571, g.25385.CDS.3719, g.25385.CDS.542, g.25385.CDS.3256, g.25385.CDS.4653, g.25385.CDS.3656, g.25385.CDS.2794, g.25385.CDS.4908, g.25385.CDS.1608, g.25385.CDS.1594, g.25385.CDS.4085, g.25385.CDS.2452, g.25385.CDS.1475, g.25385.CDS.4743, g.25385.CDS.3094, g.25385.CDS.3712, g.25385.CDS.806, g.25385.CDS.3957, g.25385.CDS.3531